Cysteine biosynthesis in Providencia stuartii MRSN 2154

Genome GCF_000259175.1 (Gammaproteobacteria); 7 of 8 orthologous groups present.

- CysN, Sulfate adenylyltransferase large subunit (COG2895; EC 2.7.7.4): S70_RS05480 (WP_014656633.1, 480 aa)
- CysC, Adenylylsulfate kinase (COG0529; EC 2.7.1.25): S70_RS05475 (WP_014656632.1, 201 aa)
- CysH, Phosphoadenylyl sulfate (PAPS) reductase (COG0175; EC 1.8.4.8): S70_RS05485 (WP_004922922.1, 302 aa), S70_RS05520 (WP_014656638.1, 244 aa)
- CysJ, Sulfite reductase alpha subunit (flavoprotein) (COG0369; EC 1.8.1.2): S70_RS05530 (WP_014656640.1, 601 aa)
- CysI, Sulfite reductase beta subunit (hemoprotein) (COG0155; EC 1.8.1.2): S70_RS05525 (WP_014656639.1, 576 aa)
- CysE, Serine acetyltransferase (COG1045; EC 2.3.1.30): S70_RS10650 (WP_004924317.1, 273 aa)
- CysK, Cysteine synthase (COG0031; EC 2.5.1.47): S70_RS02795 (WP_004921315.1, 317 aa), S70_RS02815 (WP_004921324.1, 294 aa), S70_RS10155 (WP_004924012.1, 338 aa)
Not found in this genome: MET3 (COG2046)
